A KEGG organism pathway
Organism: Desulfovibrio piger (Prokaryotes > Bacteria > Thermodesulfobacteriota > Desulfovibrio)
The steps and any description are KEGG's general ones. This genome's genes are matched to them by orthology.
Only part of this genome's gene assignments is listed here.

[Reactions]
Adenylyl sulfate <=> Sulfite. AMP + Sulfite + FAD <=> Adenylyl sulfate + FADH2 (R08553, EC 1.8.99.2). Catalysed by adenylylsulfate reductase, subunit A: DESPIGER_2209.
O-Acetyl-L-serine + Hydrogen sulfide => L-Cysteine. O-Acetyl-L-serine + Hydrogen sulfide <=> L-Cysteine + Acetate (R00897, EC 2.5.1.47). Catalysed by cysteine synthase: DESPIGER_1687.
3'-Phosphoadenylyl sulfate => Adenylyl sulfate. 3'-Phosphoadenylyl sulfate + H2O <=> Adenylyl sulfate + Orthophosphate (R00508, EC 3.1.3.7). Catalysed by bifunctional oligoribonuclease and PAP phosphatase NrnA: DESPIGER_1714.

[Other genes on the map]
DESPIGER_0647: ABC-type nitrate/sulfonate/bicarbonate transport system, permease component [K15554]

This pathway is Sulfur metabolism - Desulfovibrio piger.
KEGG pathway dpg00920
Class: Metabolism > Energy metabolism

[Modules complete in this genome]
Cysteine biosynthesis, serine => cysteine (M00021)
